Organism: Pseudomonas laurylsulfativorans. Proteins placed by automatic annotation (unreviewed entries).

Member: preQ1 synthase (EC 1.7.1.13). Genes: queF (B0D71_12270, A0A2S3VQL4)
  7-aminomethyl-7-carbaguanine + 2 NADP(+) = 7-cyano-7-carbaguanine + 2 NADPH + 3 H(+) [RHEA:13409]
Member: tRNA-guanosine(34) preQ1 transglycosylase (EC 2.4.2.29). Genes: tgt (B0D71_07710, A0A2S3VS60)
  7-aminomethyl-7-carbaguanine + guanosine(34) in tRNA = 7-aminomethyl-7-carbaguanosine(34) in tRNA + guanine [RHEA:24104]
Member: S-adenosylmethionine:tRNA ribosyltransferase-isomerase (EC 2.4.99.17). Genes: queA (B0D71_07705, A0A2S3VS48)
  7-aminomethyl-7-carbaguanosine(34) in tRNA + S-adenosyl-L-methionine = epoxyqueuosine(34) in tRNA + adenine + L-methionine + 2 H(+) [RHEA:32155]
Member: epoxyqueuosine reductase (EC 1.17.99.6). Genes: queG (B0D71_24610, A0A2S3VHR9)
  epoxyqueuosine(34) in tRNA + AH2 = queuosine(34) in tRNA + A + H2O [RHEA:32159]

Pathway: tRNA-queuosine biosynthesis (trna modification) in Pseudomonas laurylsulfativorans.
